Gluconeogenesis in Pseudonocardia benzenivorans CB1190

Class: Carbohydrate biosynthesis. Proteins placed by automatic annotation (unreviewed entries).

Member: phosphoenolpyruvate carboxykinase (GTP) (EC 4.1.1.32). Genes: pckG (Psed_6619, F4CWL5)
  oxaloacetate + GTP = phosphoenolpyruvate + GDP + CO2 [RHEA:10388]
Member: fructose-bisphosphatase (EC 3.1.3.11). Genes: Psed_0960 (F4CIZ2), fbp (Psed_1418, F4CP98)
  beta-D-fructose 1,6-bisphosphate + H2O = beta-D-fructose 6-phosphate + phosphate [RHEA:11064]
Member: pyruvate, water dikinase (EC 2.7.9.2). Genes: Psed_2515 (F4CY96)
  pyruvate + ATP + H2O = phosphoenolpyruvate + AMP + phosphate + 2 H(+) [RHEA:11364]
Member: glucose-6-phosphate isomerase (EC 5.3.1.9). Genes: pgi (Psed_2019, F4CWZ1)
  alpha-D-glucose 6-phosphate = beta-D-fructose 6-phosphate [RHEA:11816]
Member: triose-phosphate isomerase (EC 5.3.1.1). Genes: tpiA (Psed_3417, F4CYG6)
  D-glyceraldehyde 3-phosphate = dihydroxyacetone phosphate [RHEA:18585]
Member: pyruvate carboxylase (EC 6.4.1.1). Genes: Psed_4769 (F4D1K4)
  hydrogencarbonate + pyruvate + ATP = oxaloacetate + ADP + phosphate + H(+) [RHEA:20844]
